Disease: Sensorineural Deafness with Hypertrophic Cardiomyopathy
Species: Mus musculus
Database: Rat Genome Database disease ontology annotations
Identifier: DOID:9008768
Synonyms: Cardiomyopathy and Deafness; PROGRESSIVE SENSORINEURAL HEARING LOSS-HYPERTROPHIC CARDIOMYOPATHY SYNDROME
Parent terms: is a sensorineural hearing loss; is a hypertrophic cardiomyopathy
Evidence codes: ISO sequence orthology

Genes annotated directly (2):
- mt-Tk (tRNA lysine, mitochondrial): ISO from ClinVar PMID:31965079
- Myo6 (myosin VI): ISO from ClinVar PMID:15060111
